EMBL GEMs Conexibacter woesei DSM 14684: Inorganic Ion Transport and Metabolism
Organism: Conexibacter woesei DSM 14684
40 reactions and 23 genes.
The model file names no subsystems; reactions are grouped by the subsystem or pathway that their identifiers have in BiGG, VMH, KEGG or MetaCyc, so a group may be only a fragment of its pathway.

1. Calcium (Ca+2) transport out via proton antiport (periplasm)
   Calcium [cytosol] + H+ [periplasm] -> H+ [cytosol] + Calcium [periplasm]
   Genes: WP_012933133.1 or WP_012937121.1

2. Chloride transport out via proton antiport (2:1) (periplasm)
   H+ [cytosol] + 2 Chloride [periplasm] -> 2 Chloride [cytosol] + H+ [periplasm]
   Genes: WP_012934185.1

3. Cobalt (Co+2) ABC transporter (periplasm)
   ATP [cytosol] + Co2+ [cytosol] + H2O [cytosol] -> ADP [cytosol] + H+ [cytosol] + Phosphate [cytosol] + Co2+ [periplasm]
   Genes: WP_081425341.1

4. Cobalt (Co+2) transport out via proton antiport (periplasm)
   Co2+ [cytosol] + H+ [periplasm] -> H+ [cytosol] + Co2+ [periplasm]
   Genes: WP_012937122.1

5. Cuprous Oxidase (Cu+1), EC 1.16.3
   4 Cu+ + 4 H+ + O2 -> 4 Cu2+ + 2 H2O  (periplasm)
   Genes: WP_012931820.1

6. Copper (Cu+2) ABC transporter (periplasm), EC 3.6.3.4
   ATP [cytosol] + Cu2+ [cytosol] + H2O [cytosol] -> ADP [cytosol] + H+ [cytosol] + Phosphate [cytosol] + Cu2+ [periplasm]
   Genes: WP_081425341.1

7. Glycosyl transferase
   Enterochelin + UDPglucose -> H+ + UDP + Enterobactin monoglycosylated  (cytosol)
   Genes: WP_012934181.1

8. Glycosyl transferase
   UDPglucose + Enterobactin monoglycosylated -> H+ + UDP + Salmochelin-S4  (cytosol)
   Genes: WP_012934181.1

9. FMNH2-dependent monooxygenase, EC 1.14.14.5
   Reduced FMN + Isethionic acid + O2 -> FMN + Glycolaldehyde + H+ + H2O + Sulfite  (cytosol)
   Genes: WP_012934866.1 or WP_012935282.1

10. FMNH2-dependent monooxygenase (methanesulfonate), EC 1.14.14.5
   Reduced FMN + Methanesulfonate + O2 -> Formaldehyde + FMN + H+ + H2O + Sulfite  (cytosol)
   Genes: WP_012934866.1 or WP_012935282.1

11. FMNH2-dependent monooxygenase (ethanesulfonate)
   Ethanesulfonate + Reduced FMN + O2 -> Acetaldehyde + FMN + H+ + H2O + Sulfite  (cytosol)
   Genes: WP_012934866.1 or WP_012935282.1

12. FMNH2-dependent monooxygenase (butanesulfonate), EC 1.14.14.5
   Butanesulfonate + Reduced FMN + O2 -> Butanal + FMN + H+ + H2O + Sulfite  (cytosol)
   Genes: WP_012934866.1 or WP_012935282.1

13. FMNH2-dependent monooxygenase (sulfoacetate)
   Reduced FMN + O2 + Sulfoacetate -> FMN + Glyoxylate + H+ + H2O + Sulfite  (cytosol)
   Genes: WP_012934866.1 or WP_012935282.1

14. Mercury (Hg+2) ABC transporter (periplasm)
   ATP [cytosol] + H2O [cytosol] + Hg2+ [cytosol] -> ADP [cytosol] + H+ [cytosol] + Phosphate [cytosol] + Hg2+ [periplasm]
   Genes: WP_081425341.1

15. Mercury (Hg+2) transport out via proton antiport (periplasm)
   Hg2+ [cytosol] + H+ [periplasm] -> H+ [cytosol] + Hg2+ [periplasm]
   Genes: WP_012937122.1

16. Magnesium (Mg+2) ABC transporter (ubtake, periplasm), EC 3.6.3.2
   ATP [cytosol] + H2O [cytosol] + Magnesium [periplasm] -> ADP [cytosol] + H+ [cytosol] + Magnesium [cytosol] + Phosphate [cytosol]
   Genes: WP_012933201.1

17. Manganese (Mn+2) transport out via proton antiport (periplasm)
   Mn2+ [cytosol] + H+ [periplasm] -> H+ [cytosol] + Mn2+ [periplasm]
   Genes: WP_012937122.1

18. Sodium proton antiporter (H:NA is 2) (periplasm)
   Sodium [cytosol] + 2 H+ [periplasm] -> 2 H+ [cytosol] + Sodium [periplasm]
   Genes: WP_012932992.1 or WP_012937132.1

19. Sodium transport out via proton antiport (cytoplasm to periplasm)
   Sodium [cytosol] + H+ [periplasm] -> H+ [cytosol] + Sodium [periplasm]
   Genes: WP_012932245.1 or WP_012934770.1 or WP_012937121.1

20. Ammonia reversible transport (periplasm)
   Ammonium [periplasm] <-> Ammonium [cytosol]
   Genes: none (spontaneous)

21. NO transport (diffusion)
   Nitric oxide [periplasm] <-> Nitric oxide [cytosol]
   Genes: none (spontaneous)

22. O2 transport via diffusion (periplasm)
   O2 [periplasm] <-> O2 [cytosol]
   Genes: none (spontaneous)

23. Salmochelin S4 transport secretion periplasm
   H+ [periplasm] + Salmochelin-S4 [periplasm] -> H+ [cytosol] + Salmochelin-S4 [extracellular space]

24. Sulfate transport in via proton symport (periplasm to cytoplasm)
   H+ [periplasm] + Sulfate [periplasm] -> H+ [cytosol] + Sulfate [cytosol]

25. Cadmium (Cd+2) ABC transporter (periplasm), EC 3.6.3.46
   ATP [cytosol] + Cadmium [cytosol] + H2O [cytosol] -> ADP [cytosol] + H+ [cytosol] + Phosphate [cytosol] + Cadmium [periplasm]
   Genes: WP_081425341.1

26. Cadmium (+2) transport in via permease (no H+)
   Cadmium [periplasm] -> Cadmium [cytosol]

27. Cadmium (Cd+2) transport out via proton antiport (periplasm)
   Cadmium [cytosol] + H+ [periplasm] -> H+ [cytosol] + Cadmium [periplasm]
   Genes: WP_012937122.1

28. Iron (II) transport via ABC system (periplasm)
   ATP [cytosol] + H2O [cytosol] + Fe2+ [periplasm] -> ADP [cytosol] + Fe2+ [cytosol] + H+ [cytosol] + Phosphate [cytosol]
   Genes: WP_012934138.1 or WP_012934321.1 or WP_012937146.1

29. Iron (Fe+2) transport out via proton antiport (periplasm)
   Fe2+ [cytosol] + H+ [periplasm] -> H+ [cytosol] + Fe2+ [periplasm]
   Genes: WP_012937122.1

30. Ferroxidase, EC 1.16.3.1
   4 Fe2+ + 4 H+ + O2 -> 4 Fe3+ + 2 H2O  (periplasm)
   Genes: WP_012931820.1

31. Potassium transport in via proton symport (periplasm)
   H+ [periplasm] + Potassium [periplasm] -> H+ [cytosol] + Potassium [cytosol]
   Genes: WP_012932096.1 or WP_012934942.1

32. Potassium transport out via proton antiport (periplasm)
   Potassium [cytosol] + H+ [periplasm] -> H+ [cytosol] + Potassium [periplasm]
   Genes: WP_012934770.1 or WP_012937121.1

33. Nickle (Ni+2) ABC transporter (periplasm), EC 3.6.3.24
   ATP [cytosol] + H2O [cytosol] + Nickel [cytosol] -> ADP [cytosol] + H+ [cytosol] + Phosphate [cytosol] + Nickel [periplasm]
   Genes: WP_081425341.1

34. Nickel transport via ABC system (uptake, periplasm), EC 3.6.3.24
   ATP [cytosol] + H2O [cytosol] + Nickel [periplasm] -> ADP [cytosol] + H+ [cytosol] + Nickel [cytosol] + Phosphate [cytosol]
   Genes: WP_012935758.1 and WP_012935760.1 and WP_012935761.1

35. Nickle (Ni+2) transport out via proton antiport (periplasm)
   Nickel [cytosol] + H+ [periplasm] -> H+ [cytosol] + Nickel [periplasm]
   Genes: WP_012937122.1

36. Nitrite transport in via proton symport, reversible (periplasm)
   H+ [periplasm] + Nitrite [periplasm] <-> H+ [cytosol] + Nitrite [cytosol]

37. Nitrate transport in via nitrite antiport (periplasm)
   Nitrite [cytosol] + Nitrate [periplasm] -> Nitrate [cytosol] + Nitrite [periplasm]

38. Zinc (Zn+2) ABC transporter, efflux (periplasm), EC 3.6.3.5
   ATP [cytosol] + H2O [cytosol] + Zinc [cytosol] -> ADP [cytosol] + H+ [cytosol] + Phosphate [cytosol] + Zinc [periplasm]
   Genes: WP_012931956.1 or WP_081425341.1

39. Zinc transport in via permease (no H+)
   Zinc [periplasm] -> Zinc [cytosol]

40. Zinc (Zn+2) transport out via proton antiport (periplasm)
   Zinc [cytosol] + H+ [periplasm] -> H+ [cytosol] + Zinc [periplasm]
   Genes: WP_012937122.1

Genes: WP_012933133.1, WP_012937121.1, WP_081425341.1, WP_012937122.1, WP_012934185.1, WP_012931820.1, WP_012934181.1, WP_012934866.1, WP_012935282.1, WP_012934138.1, WP_012934321.1, WP_012937146.1, WP_012932096.1, WP_012934942.1, WP_012934770.1, WP_012933201.1, WP_012932992.1, WP_012937132.1, WP_012932245.1, WP_012935758.1, WP_012935760.1, WP_012935761.1, WP_012931956.1